A KEGG organism pathway
Organism: Streptomonospora litoralis (Prokaryotes > Bacteria > Actinomycetota > Streptomonospora)
The steps and any description are KEGG's general ones. This genome's genes are matched to them by orthology.

Genes:
  hrdB1 (EKD16_07810): RNA polymerase primary sigma factor [K03086]
  sigA (EKD16_14030): RNA polymerase primary sigma factor [K03086]
  hrdB2 (EKD16_17520): RNA polymerase primary sigma factor [K03086]

The pathway described above: Flagellar assembly - Streptomonospora litoralis
KEGG pathway strr02040
Class: Cellular Processes > Cell motility
